RNA processing > mRNA silencing > miRNA pathway > DCL1-HYL1 miRNA biogenesis complex > component TOUGH
Amborella trichopoda, MapMan bin assignment (PLAZA 5.0)

Identifier: 16.9.2.1.4
Parent bin: RNA processing > mRNA silencing > miRNA pathway > DCL1-HYL1 miRNA biogenesis complex

Genes assigned to this bin (1):
- ATR0723G093
